AMP biosynthesis via salvage pathway in Maribacter caenipelagi

Class: Purine metabolism. Proteins placed by automatic annotation (unreviewed entries).

Sub-pathway: AMP from ADP
Step 1 of 1: adenylate kinase (EC 2.7.4.3). Genes: adk (DFQ03_0995, A0A4R7DFT2)
  AMP + ATP = 2 ADP [RHEA:12973]

Sub-pathway: AMP from adenine
Step 1 of 1: adenine phosphoribosyltransferase (EC 2.4.2.7). Genes: apt (DFQ03_1377, A0A4V3E2L2)
  AMP + diphosphate = 5-phospho-alpha-D-ribose 1-diphosphate + adenine [RHEA:16609]
